Organism: Halioglobus maricola IMCC14385, genome GCF_009388985.1 (Gammaproteobacteria); 8 of 9 orthologous groups of one pathway present.

- FolE, GTP cyclohydrolase I (COG0302; EC 3.5.4.16): EY643_RS10460 (WP_152662155.1, 182 aa), EY643_RS12170 (WP_153239497.1, 225 aa)
  GTP + H2O = 7,8-dihydroneopterin 3'-triphosphate + formate + H(+)
- NIF3, GTP cyclohydrolase II (COG0327; EC 3.5.4.16): EY643_RS04500 (WP_152661068.1, 253 aa)
  GTP + H2O = 7,8-dihydroneopterin 3'-triphosphate + formate + H(+)
- PhoA, Alkaline phosphatase (COG1785; EC 3.1.3.1): EY643_RS06070 (WP_152661355.1, 465 aa)
  a phosphate monoester + H2O = an alcohol + phosphate
- FolB, Dihydroneopterin aldolase (COG1539; EC 4.1.2.25): EY643_RS01640 (WP_152660571.1, 118 aa)
  7,8-dihydroneopterin = 6-hydroxymethyl-7,8-dihydropterin + glycolaldehyde
- FolK, 7,8-dihydro-6-hydroxymethylpterin-pyrophosphokinase (COG0801; EC 2.7.6.3): EY643_RS01645 (WP_152660572.1, 166 aa), EY643_RS16395 (WP_153240239.1, 180 aa)
  6-hydroxymethyl-7,8-dihydropterin + ATP = (7,8-dihydropterin-6-yl)methyl diphosphate + AMP + H(+)
- FolP, Dihydropteroate synthase (COG0294; EC 2.5.1.15): EY643_RS03530 (WP_153240887.1, 267 aa)
  (7,8-dihydropterin-6-yl)methyl diphosphate + 4-aminobenzoate = 7,8-dihydropteroate + diphosphate
- FolC, Folylpolyglutamate synthase/Dihydrofolate synthase (COG0285; EC 6.3.2.12;EC 6.3.2.17): EY643_RS11265 (WP_170287368.1, 431 aa)
  7,8-dihydropteroate + L-glutamate + ATP = 7,8-dihydrofolate + ADP + phosphate + H(+); (6S)-5,6,7,8-tetrahydrofolyl-(gamma-L-Glu)(n) + L-glutamate + ATP = (6S)-5,6,7,8-tetrahydrofolyl-(gamma-L-Glu)(n+1) + ADP + phosphate + H(+)
- FolA, Dihydrofolate reductase (COG0262; EC 1.5.1.3): EY643_RS08010 (WP_152661705.1, 164 aa), EY643_RS12810 (WP_153239607.1, 188 aa), EY643_RS18460 (WP_153240636.1, 172 aa)
  (6S)-5,6,7,8-tetrahydrofolate + NADP(+) = 7,8-dihydrofolate + NADPH + H(+)
Not found in this genome: FolE2 (COG1469)

Pathway or system: Folate biosynthesis.
